EMBL GEMs Marivita geojedonensis DPG 138: genome-scale metabolic model of Marivita geojedonensis DPG 138
Built automatically with CarveMe from the RefSeq genome (Machado et al. 2018, PMID 30192979).

The model has 1737 reactions, 1249 metabolites and 930 genes. Metabolites by compartment: cytosol 893, periplasm 203, extracellular space 153.
The model file names no subsystems; reactions are grouped by the subsystem or pathway that their identifiers have in BiGG, VMH, KEGG or MetaCyc, so a group may be only a fragment of its pathway.

Subsystems (reactions, genes):
- Exchange and demand reactions: 153, 0
- Glycerophospholipid metabolism: 132, 21
- Cofactor and Prosthetic Group Biosynthesis: 121, 106
- Transport, Inner Membrane: 113, 85
- Cell Envelope Biosynthesis: 113, 50
- Alternate Carbon Metabolism: 105, 91
- Nucleotide Salvage Pathway: 95, 51
- Transport, Outer Membrane Porin: 81, 5
- Transport: 62, 73
- Membrane Lipid Metabolism: 58, 36
- Arginine and proline metabolism: 44, 46
- Inorganic Ion Transport and Metabolism: 40, 30
- Murein Recycling: 30, 26
- Glycolysis / Gluconeogenesis: 25, 33
- Transport, Outer Membrane: 22, 8
- Purine and Pyrimidine Biosynthesis: 22, 20
- Transport, extracellular: 20, 13
- Tyrosine, Tryptophan, and Phenylalanine Metabolism: 20, 29
- Oxidative Phosphorylation: 20, 26
- Valine, leucine, and isoleucine metabolism: 19, 25
- Lipopolysaccharide Biosynthesis / Recycling: 19, 13
- Aromatic Compounds Degradation, B Ketoadipate pathway: 18, 19
- Reactions with no subsystem: 18, 13
- Lysine metabolism: 16, 13
- Methionine Metabolism: 16, 15
- PHAs Metabolism: 14, 1
- Folate Metabolism: 14, 14
- Cysteine Metabolism: 12, 18
- Histidine metabolism: 12, 15
- Amino acids and related molecules: 12, 9
- Threonine and Lysine Metabolism: 12, 16
- Pentose phosphate pathway: 12, 12
- Pyruvate metabolism: 11, 15
- Murein Biosynthesis: 11, 8
- Citric Acid Cycle: 10, 14
- Carbohydrates and related molecules: 10, 6
- Membrane Metabolism: 10, 1
- Nitrogen metabolism: 7, 8
- Glycine and Serine Metabolism: 7, 9
- Tyrosine metabolism: 6, 6
- Nucleotides and nucleic acids: 6, 5
- Lipids: 6, 4
- Alanine and Aspartate Metabolism: 6, 11
- Fatty acid synthesis: 6, 5
- Glutamate metabolism: 6, 10
- 4 hydroxyphenylacetate catabolism: 5, 3
- Polyprenyl Metabolism: 5, 2
- Valine, leucine and isoleucine degradation: 5, 2
- Central Metabolism: 5, 10
- Anaplerotic Reactions: 5, 7
- NAD Metabolism: 5, 4
- Vitamins and Cofactor Biosynthesis: 4, 4
- Nucleotides: 4, 3
- Amino Acid Metabolism: 4, 4
- Sulfur metabolism: 4, 3
- Methylglyoxal Metabolism: 4, 5
- Fatty Acid Degradation: 3, 4
- Butanoate metabolism: 3, 3
- Nucleotide Metabolism: 3, 4
- TCA cycle: 3, 5
- ATP-driven transport: 3, 9
- Other Amino Acid Metabolism: 3, 3
- Folate biosynthesis: 3, 1
- Pyrimidine catabolism: 3, 3
- Fatty acid activation: 3, 4
- Fructose and mannose metabolism: 3, 3
- Phosphate and sulfur: 3, 1
- Galactose metabolism: 3, 0
- Glyoxylate and dicarboxylate metabolism: 3, 5
- Glycine, serine, alanine, and threonine metabolism: 3, 3
- Aromatic Acid Breakdown: 2, 1
- Propanoate metabolism: 2, 3
- Glycerolipid metabolism: 2, 3
- Glycine, serine and threonine metabolism: 2, 2
- Alternate Carbon and Nitrogen source, Amines and Polyamines Metabolism: 2, 3
- Aromatic Compound degradation: 2, 2
- Putative Transporters: 2, 0
- Pyrimidine metabolism: 2, 2
- Riboflavin metabolism: 2, 3
- Photosynthesis: 2, 1
- Glyoxylate Metabolism: 2, 3
- Glutathione metabolism: 2, 2
- Biomass and maintenance functions: 2, 4
- Gluconeogenesis: 2, 2
- Phenylalanine metabolism: 2, 1
- Respiration: 2, 2
- Pentose and glucuronate interconversions: 2, 2
- Cofactor Metabolism: 2, 1
- Benzoate degradation: 1, 2
- Urea cycle and metabolism of amino groups: 1, 1
- Purine metabolism (De novo): 1, 2
- IMP Biosynthesis: 1, 2
- Stickland Reaction: 1, 1
- Redox Metabolism: 1, 2
- Fatty Acid Metabolism: 1, 0
- Methane metabolism: 1, 3
- Wood Ljungadhl Pathway: 1, 1
- Membrane bioenergetics: 1, 0
- Glycolysis: 1, 2
- One carbon pool by folate: 1, 2
- Purine metabolism: 1, 1
- Terpenoid backbone biosynthesis: 1, 1
- Fatty acid elongation: 1, 2
- Channel-type facilitator: 1, 6
- Starch and sucrose metabolism: 1, 1
- Inositol phosphate metabolism: 1, 1
- 1 2 Propanediol Catabolism: 1, 1
- Inositol Metabolism: 1, 1
- Energy Metabolism: 1, 1
- Other: 1, 0
- ORN transport: 1, 4
- Photorespiration/Glyoxylate Degredation: 1, 1
- Vitamin B6 metabolism: 1, 1
- Pyridoxine Metabolism: 1, 1
- PEP-dependent transporter: 1, 0
- Secondary transporters: 1, 0
- Glycogen and sucrose metabolism: 1, 1
- Alanine, aspartate and glutamate metabolism: 1, 2
- Oxidoreduction of electron transfer metabolites: 1, 1
- SUCC transport: 1, 1
- Sulfur Cysteine and methionine metabolism: 1, 0
- Cofactor and Prosthetic Group Metabolism: 1, 3
- Tryptophan metabolism: 1, 4
- UREA CYCLE: 1, 3
- Transport, ABC system: 1, 5

Biomass reaction Biomass reaction: 0.000215957 10-Formyltetrahydrofolate + 0.497466 L-Alanine + 0.000215957 S-Adenosyl-L-methionine + 0.286451 L-Arginine + 0.233442 L-Asparagine + 0.233442 L-Aspartate + 52.4155 ATP + 0.00504062 Calcium + 0.00504062 Chloride + 0.000557809 Coenzyme A + 9.68419e-05 Co2+ + 0.129292 CTP + 0.000686609 Cu2+ + 0.0886878 L-Cysteine + 0.0253397 DATP + 0.0261638 DCTP + 0.0261638 DGTP + 0.0253397 DTTP + 0.000215957 Flavin adenine dinucleotide oxidized + 0.00650293 Fe2+ + 0.00756142 Fe3+ + 0.254849 L-Glutamine + 0.254849 L-Glutamate + 0.59329 Glycine + 0.208303 GTP + 47.0666 H2O + 0.0917461 L-Histidine + 0.281354 L-Isoleucine + 0.189029 Potassium + 0.436303 L-Leucine + 0.332324 L-Lysine + 0.148832 L-Methionine + 0.00840103 Magnesium + 0.000215957 5,10-Methylenetetrahydrofolate + 0.000669178 Mn2+ + 9.68419e-05 Menaquinol 8 + 0.00177318 Nicotinamide adenine dinucleotide + 0.000432883 Nicotinamide adenine dinucleotide phosphate + 0.179414 L-Phenylalanine + 0.214074 L-Proline + 0.000215957 Pyridoxal 5'-phosphate + 0.000215957 Riboflavin + 0.208977 L-Serine + 0.004201 Sulfate + 0.000215957 5,6,7,8-Tetrahydrofolate + 0.000215957 Thiamine diphosphate + 0.245675 L-Threonine + 0.0550478 L-Tryptophan + 0.133541 L-Tyrosine + 0.0968419 Undecaprenyl-diphospho-N-acetylmuramoyl-(N-acetylglucosamine)-L-ala-D-glu-meso-2,6-diaminopimeloyl-D-ala-D-ala + 0.139553 UTP + 0.409798 L-Valine + 0.000330231 Zinc => 52.2462 ADP + 52.2462 H+ + 52.242 Phosphate + 0.749462 Diphosphate